A KEGG organism pathway
Organism: Aythya fuligula (tufted duck) (Eukaryotes > Animals > Birds > Anseriformes)
Genes are placed on KEGG's reference pathway by orthology. The organism may not use every step.

Interactions and regulation (reference wiring, genes placed by orthology)
Key: -> activation, -| inhibition, => induced expression, =| repressed expression, --- binding, -+- dissociation, ..> indirect effect, -/- lost interaction, ... state change.
COL1A1 group (COL1A1, COL1A2, COL2A1, COL4A1, COL4A3, COL4A2, COL4A6, COL4A5, COL6A2, COL6A1, COL6A3, COL6A6, COL9A2, COL9A1, COL9A3, 116492768 [COL4A]) -> the complex of ITGB1 + ITGA1
LAMC1 group (LAMC1, LAMB1, LAMA2, LAMA1, LAMA5, LAMA4, LAMB2, LAMB3, LAMB4, LAMC2, LAMC3, 116486432 [LAMA3_5], 116493119 [LAMB2]) -> the complex of ITGB1 + ITGA1
COL1A1 group -> the complex of ITGA2 + ITGB1
LAMC1 group -> the complex of ITGA2 + ITGB1
FN1 -> the complex of ITGA8 + ITGB1
VTN -> the complex of ITGA8 + ITGB1
TNN group (TNN, TNR, TNC, 116500210 [TN]) -> the complex of ITGA8 + ITGB1
the complex of NPNT + FREM1/FREM2 + FRAS1 -> the complex of ITGA8 + ITGB1
VTN -> the complex of ITGAV + ITGB3
FN1 -> the complex of ITGAV + ITGB3
VWF -> the complex of ITGAV + ITGB3
SPP1 -> the complex of ITGAV + ITGB3
IBSP -> the complex of ITGAV + ITGB3
DMP1 -> the complex of ITGAV + ITGB3
COL1A1 group -> CD44
CD44 is linked to Hyaluronic acid via Hyaluronic acid
FN1 -> CD44
LAMC1 group -> CD44
COL1A1 group -> SDC1/SDC4
FN1 -> SDC1/SDC4
CHAD -> the complex of ITGA2 + ITGB1
LAMC1 group -> the complex of ITGA3 + ITGB1
RELN -> the complex of ITGA3 + ITGB1
THBS1 group (THBS1, THBS2, COMP, THBS3, THBS4) -> the complex of ITGA3 + ITGB1
COL1A1 group -> the complex of ITGA3 + ITGB1
TNN group -> the complex of ITGA9 + ITGB1
SPP1 -> the complex of ITGA9 + ITGB1
COL1A1 group -> the complex of ITGA9 + ITGB1
LAMC1 group -> the complex of ITGA9 + ITGB1
TNN group -> the complex of ITGAV + ITGB3
THBS1 group -> the complex of ITGAV + ITGB3
VTN -> the complex of ITGA2B + ITGB3
FN1 -> the complex of ITGA2B + ITGB3
VWF -> the complex of ITGA2B + ITGB3
THBS1 group -> the complex of ITGA2B + ITGB3
THBS1 group -> SDC1/SDC4
TNN group -> SDC1/SDC4
LAMC1 group -> SV2B/SV2C
FN1 -> the complex of ITGA3 + ITGB1
FN1 -> the complex of ITGA4 + ITGB1
SPP1 -> the complex of ITGA4 + ITGB1
COL1A1 group -> the complex of ITGA10 + ITGB1
COL1A1 group -> the complex of ITGA11 + ITGB1
FN1 -> the complex of ITGAV + ITGB1
VTN -> the complex of ITGAV + ITGB5
IBSP -> the complex of ITGAV + ITGB5
SPP1 -> the complex of ITGAV + ITGB5
FN1 -> the complex of ITGB6 + ITGAV
THBS1 group -> CD36
VWF -> the complex of GP1BA + 116492641 [GP5]
FN1 -> ITGB1
LAMC1 group -> the complex of ITGA6 + ITGB1
SPP1 -> the complex of ITGAV + ITGB1
VTN -> the complex of ITGAV + ITGB1
TNN group -> the complex of ITGB6 + ITGAV
COL1A1 group -> the complex of ITGB8 + ITGAV
FN1 -> the complex of ITGB8 + ITGAV
LAMC1 group -> the complex of ITGB8 + ITGAV
LAMC1 group -> DAG1
AGRN -> DAG1
HSPG2 -> DAG1
THBS1 group -> CD47
LAMC1 group -> the complex of ITGA7 + ITGB1
FN1 -> ITGA4
VTN -> the complex of ITGB8 + ITGAV
LAMC1 group -> the complex of ITGB4 + ITGA6
HMMR is linked to Hyaluronic acid via Hyaluronic acid

Genes
COL1A1 (116498286): collagen alpha-1(I) chain [K06236]
COL1A2 (116485413): collagen alpha-2(I) chain isoform X1 [K06236]
COL2A1 (116500022): LOW QUALITY PROTEIN: collagen alpha-1(II) chain [K19719]
COL4A1 (116492113): collagen alpha-1(IV) chain isoform X1 [K06237]
COL4A3 (116492458): collagen alpha-3(IV) chain [K06237]
116492768: collagen alpha-4(IV) chain-like [K06237]
COL4A2 (116488025): collagen alpha-2(IV) chain [K06237]
COL4A6 (116494405): collagen alpha-6(IV) chain isoform X1 [K06237]
COL4A5 (116494595): collagen alpha-5(IV) chain isoform X1 [K06237]
COL6A2 (116490462): collagen alpha-2(VI) chain isoform X1 [K06238]
COL6A1 (116490571): collagen alpha-1(VI) chain [K06238]
COL6A3 (116490586): collagen alpha-3(VI) chain isoform X1 [K06238]
COL6A6 (116485878): collagen alpha-6(VI) chain [K06238]
COL9A2 (116498050): collagen alpha-2(IX) chain [K08131]
COL9A1 (116487765): collagen alpha-1(IX) chain [K08131]
COL9A3 (116495897): collagen alpha-3(IX) chain [K08131]
LAMA2 (116487807): LOW QUALITY PROTEIN: laminin subunit alpha-2 [K05637]
LAMA1 (116485522): laminin subunit alpha-1 [K05637]
LAMA5 (116495821): laminin subunit alpha-5 [K06240]
116486432: laminin subunit alpha-3-like isoform X1 [K06240]
LAMA4 (116488115): laminin subunit alpha-4 [K06241]
LAMB1 (116488657): laminin subunit beta-1 [K05636]
116493119: laminin subunit beta-2-like [K06243]
LAMB2 (116493120): laminin subunit beta-2 [K06243]
LAMB3 (116498926): laminin subunit beta-3 [K06244]
LAMB4 (116497011): LOW QUALITY PROTEIN: laminin subunit beta-4 [K06245]
LAMC1 (116492057): laminin subunit gamma-1 [K05635]
LAMC2 (116492054): laminin subunit gamma-2 [K06246]
LAMC3 (116497014): laminin subunit gamma-3 [K06247]
CHAD (116496737): chondroadherin [K06248]
RELN (116491986): reelin isoform X1 [K06249; EC 3.4.21.-]
THBS1 (116489983): thrombospondin-1 [K16857]
THBS2 (116488156): thrombospondin-2 [K04659]
COMP (116499240): cartilage oligomeric matrix protein [K04659]
THBS3 (116499508): thrombospondin-3 [K04659]
THBS4 (116501151): thrombospondin-4 [K04659]
FN1 (116490459): fibronectin isoform X1 [K05717]
SPP1 (116488825): osteopontin [K06250]
VTN (116497169): vitronectin [K06251]
TNN (116492053): tenascin-N [K06252]
116500210: tenascin-X-like [K06252]
TNR (116491716): tenascin-R [K06252]
TNC (116496828): tenascin isoform X1 [K06252]
NPNT (116489072): nephronectin isoform X1 [K06824]
FRAS1 (116488566): extracellular matrix protein FRAS1 [K23379]
FREM1 (116500865): FRAS1-related extracellular matrix protein 1 isoform X1 [K23380]
FREM2 (116501247): FRAS1-related extracellular matrix protein 2 [K23380]
VWF (116493693): von Willebrand factor [K03900]
IBSP (116489078): bone sialoprotein 2 [K06253]
DMP1 (116488613): dentin matrix acidic phosphoprotein 1 [K23328]
AGRN (116497638): agrin isoform X1 [K06254]
HSPG2 (116497495): basement membrane-specific heparan sulfate proteoglycan core protein isoform X1 [K06255]
ITGA1 (116500835): integrin alpha-1 [K06480]
ITGA2 (116500518): integrin alpha-2 [K06481]
ITGA2B (116498331): integrin alpha-IIb [K06476]
ITGA3 (116498573): integrin alpha-3 [K06482]
ITGA4 (116490629): integrin alpha-4 [K06483]
ITGA6 (116490658): integrin alpha-6 isoform X1 [K06485]
ITGA7 (116499963): integrin alpha-7 isoform X1 [K06583]
ITGA8 (116486913): integrin alpha-8 [K06584]
ITGA9 (116485489): integrin alpha-9 isoform X1 [K06585]
ITGA10 (116499570): LOW QUALITY PROTEIN: integrin alpha-10 [K06586]
ITGA11 (116493274): integrin alpha-11 [K06587]
ITGAV (116490600): integrin alpha-V [K06487]
ITGB1 (116485474): integrin beta-1 isoform X1 [K05719]
ITGB3 (116498494): integrin beta-3 [K06493]
ITGB4 (116496563): integrin beta-4 isoform X1 [K06525]
ITGB5 (116490808): integrin beta-5 [K06588]
ITGB6 (116490871): integrin beta-6 isoform X1 [K06589]
ITGB8 (116486140): integrin beta-8 isoform X1 [K06591]
CD44 (116489905): CD44 antigen isoform X1 [K06256]
SDC1 (116488135): syndecan-1 [K06257]
SDC4 (116495799): syndecan-4 [K16338]
SV2B (116493339): synaptic vesicle glycoprotein 2B [K06258]
SV2C (116500450): synaptic vesicle glycoprotein 2C [K06258]
CD36 (116490472): platelet glycoprotein 4 [K06259]
116492641: platelet glycoprotein V-like [K06260]
GP1BA (116499259): platelet glycoprotein Ib alpha chain [K06261]
DAG1 (116492924): dystroglycan [K06265]
CD47 (116488322): leukocyte surface antigen CD47 isoform X1 [K06266]
HMMR (116495028): hyaluronan mediated motility receptor isoform X1 [K06267]

Compounds on the reference map, across all species
Hyaluronic acid

The pathway described above: ECM-receptor interaction - Aythya fuligula (tufted duck)
KEGG pathway aful04512
Class: Environmental Information Processing > Signaling molecules and interaction

The extracellular matrix (ECM) consists of a complex mixture of structural and functional macromolecules and serves an important role in tissue and organ morphogenesis and in the maintenance of cell and tissue structure and function. Specific interactions between cells and the ECM are mediated by transmembrane molecules, mainly integrins and perhaps also proteoglycans, CD36, or other cell-surface-associated components. These interactions lead to a direct or indirect control of cellular activities such as adhesion, migration, differentiation, proliferation, and apoptosis. In addition, integrins function as mechanoreceptors and provide a force-transmitting physical link between the ECM and the cytoskeleton. Integrins are a family of glycosylated, heterodimeric transmembrane adhesion receptors that consist of noncovalently bound alpha- and beta-subunits.

Related pathways
Focal adhesion
